One subsystem of EMBL GEMs Desulfotomaculum thermocisternum DSM 10259, a genome-scale metabolic model of Desulfotomaculum thermocisternum DSM 10259: 6 reactions.
The model file names no subsystems; reactions are grouped by the subsystem or pathway that their identifiers have in BiGG, VMH, KEGG or MetaCyc, so a group may be only a fragment of its pathway.

1. 3 Hydroxyacyl ACPCoA Transacylase
   (R)-3-Hydroxydecanoyl-[acyl-carrier protein] + CoA <-> Acyl carrier protein + (R)-Hydroxydecanoyl-CoA  (cytosol)

2. 3 Hydroxyacyl ACPCoA Transacylase
   (R)-3-Hydroxydodecanoyl-[acyl-carrier protein] + CoA <-> Acyl carrier protein + (R)-3-Hydroxydodecanoyl-CoA  (cytosol)

3. 3 Hydroxyacyl ACPCoA Transacylase
   (R)-3-Hydroxytetradecanoyl-[acyl-carrier protein] + CoA <-> Acyl carrier protein + (R)-3-hydroxytetradecanoyl-coa  (cytosol)

4. 3R  3 Hydroxyacyl CoANADP oxidoreductase, EC 1.1.1.36
   3-Oxotetradecanoyl-CoA + H+ + NADPH <-> NADP+ + (R)-3-hydroxytetradecanoyl-coa  (cytosol)

5. R  Hydroxyacyl CoANADP oxidoreductase
   3-Oxododecanoyl-CoA + H+ + NADPH <-> NADP+ + (R)-3-Hydroxydodecanoyl-CoA  (cytosol)

6. 3R  3 Hydroxyacyl CoANADP oxidoreductase, EC 1.1.1.36
   3-Oxodecanoyl-CoA + H+ + NADPH <-> NADP+ + (R)-Hydroxydecanoyl-CoA  (cytosol)

Subsystem: PHAs Metabolism